Epithelial cell signaling in Helicobacter pylori infection - Eumetopias jubatus (Steller sea lion)
KEGG pathway eju05120
Organism: Eumetopias jubatus (Steller sea lion) (Eukaryotes > Animals > Mammals > Carnivora)
The steps and any description are KEGG's general ones. This genome's genes are matched to them by orthology.
Class: Human Diseases > Infectious disease: bacterial

## Interactions and regulation (reference wiring, genes placed by orthology)
- Key: -> activation, -| inhibition, => induced expression, =| repressed expression, --- binding, -+- dissociation, ..> indirect effect, -/- lost interaction, ... state change.
- F11R group (F11R, JAM2, JAM3, IGSF5) --- TJP1
- ADAM17 -> HBEGF
- HBEGF -> EGFR
- CXCL8 -> CXCR1
- CXCR1 ..> ADAM10
- ADAM10 -> HBEGF
- CSK -| SRC/LYN/114203512 [SRC]
- PAK1 -> MAP3K14
- PAK1 ..> MAP2K4 (phosphorylation)
- MAP3K14 -> the complex of CHUK + IKBKG + IKBKB (phosphorylation)
- MAP2K4 -> MAPK9/MAPK8/MAPK10 (phosphorylation)
- MAPK9/MAPK8/MAPK10 -> JUN
- JUN => CXCL8; 114203885 [CXCL1_2_3]/114206733 [CXCL1_2_3]/114206753 [CXCL1_2_3]
- CHUK phosphorylates NFKBIA
- NFKBIA -+- NFKB1/RELA
- NFKB1/RELA => CCL5; 114203885 [CXCL1_2_3]/114206733 [CXCL1_2_3]/114206753 [CXCL1_2_3]; CXCL8
- IKBKB phosphorylates NFKBIA
- MAPK12 group (MAPK12, MAPK11, MAPK13, MAPK14) => CXCL8; 114203885 [CXCL1_2_3]/114206733 [CXCL1_2_3]/114206753 [CXCL1_2_3]
- PTPRZ1 ..> GIT1 (phosphorylation)
- NOD1 ..> NFKB1/RELA
- ATP6V1H group (ATP6V1H, ATP6V1A, ATP6V0D1, ATP6V0D2, ATP6V1B2, ATP6V1B1, ATP6V1C2, ATP6V1C1, ATP6V1D, ATP6V1E2, ATP6V1E1, ATP6V1F, ATP6V1G1, ATP6V1G3, ATP6V1G2, ATP6V0E1, ATP6V0E2, ATP6V0A2, ATP6V0A1, ATP6V0A4, TCIRG1, ATP6V0C, ATP6V0B, ATP6AP1, 114216207 [ATPeV1E], 114223638 [ATPeV1E], 114226472 [ATPeV1E], 114209136 [ATPeV1G], 114224059 [ATPeV1G], 114225284 [ATPeV1G], 114203280 [ATPeV0E], 114203282 [ATPeV0E], 114208485 [ATPeV0C]) is linked to H+ (relation type not given)

## Genes
- PLCG1 (114223136): 1-phosphatidylinositol 4,5-bisphosphate phosphodiesterase gamma-1 isoform X1 [K01116; EC 3.1.4.11]
- ATP6V1H (114220883): V-type proton ATPase subunit H isoform X1 [K02144]
- ATP6V1A (114214765): V-type proton ATPase catalytic subunit A [K02145; EC 7.1.2.2]
- ATP6V0D1 (114199499): V-type proton ATPase subunit d 1 [K02146]
- ATP6V0D2 (114216467): V-type proton ATPase subunit d 2 [K02146]
- ATP6V1B2 (114200795): V-type proton ATPase subunit B, brain isoform [K02147]
- ATP6V1B1 (114218956): V-type proton ATPase subunit B, kidney isoform [K02147]
- ATP6V1C2 (114205867): V-type proton ATPase subunit C 2 isoform X1 [K02148]
- ATP6V1C1 (114215007): V-type proton ATPase subunit C 1 [K02148]
- ATP6V1D (114221439): V-type proton ATPase subunit D [K02149]
- ATP6V1E2 (114209667): V-type proton ATPase subunit E 2 [K02150]
- 114216207: V-type H+-transporting ATPase subunit E [K02150]
- ATP6V1E1 (114222483): V-type proton ATPase subunit E 1 [K02150]
- 114223638: V-type H+-transporting ATPase subunit E [K02150]
- 114226472: V-type H+-transporting ATPase subunit E [K02150]
- ATP6V1F (114210618): V-type proton ATPase subunit F [K02151]
- 114209136: V-type H+-transporting ATPase subunit G [K02152]
- ATP6V1G1 (114212779): V-type proton ATPase subunit G 1 isoform X1 [K02152]
- ATP6V1G3 (114221886): V-type proton ATPase subunit G 3 isoform X1 [K02152]
- ATP6V1G2 (114222244): LOW QUALITY PROTEIN: V-type proton ATPase subunit G 2 [K02152]
- 114224059: V-type H+-transporting ATPase subunit G [K02152]
- 114225284: V-type H+-transporting ATPase subunit G [K02152]
- 114203280: V-type H+-transporting ATPase subunit e [K02153]
- 114203282: V-type H+-transporting ATPase subunit e [K02153]
- ATP6V0E1 (114208646): V-type proton ATPase subunit e 1 [K02153]
- ATP6V0E2 (114211692): V-type proton ATPase subunit e 2 [K02153]
- ATP6V0A2 (114200378): V-type proton ATPase 116 kDa subunit a [K02154]
- ATP6V0A1 (114201352): V-type proton ATPase 116 kDa subunit a isoform X1 [K02154]
- ATP6V0A4 (114211706): V-type proton ATPase 116 kDa subunit a [K02154]
- TCIRG1 (114220227): V-type proton ATPase 116 kDa subunit a isoform X1 [K02154]
- 114208485: V-type H+-transporting ATPase 16kDa proteolipid subunit [K02155]
- ATP6V0C (114215563): V-type proton ATPase 16 kDa proteolipid subunit [K02155]
- CASP3 (114206181): caspase-3 isoform X1 [K02187; EC 3.4.22.56]
- NFKB1 (114199341): nuclear factor NF-kappa-B p105 subunit isoform X1 [K02580]
- ATP6V0B (114224275): V-type proton ATPase 21 kDa proteolipid subunit isoform X1 [K03661]
- ATP6AP1 (114201596): V-type proton ATPase subunit S1 [K03662]
- CXCR1 (114200162): C-X-C chemokine receptor type 2-like [K04175]
- EGFR (114213645): epidermal growth factor receptor isoform X1 [K04361; EC 2.7.10.1]
- RAC1 (114197462): ras-related C3 botulinum toxin substrate 1 [K04392]
- 114203962: ras-related C3 botulinum toxin substrate 1 [K04392]
- 114210095: LOW QUALITY PROTEIN: ras-related C3 botulinum toxin substrate 1-like [K04392]
- CDC42 (114199036): cell division control protein 42 homolog [K04393]
- 114224473: cell division control protein 42 homolog [K04393]
- PAK1 (114218686): serine/threonine-protein kinase PAK 1 isoform X1 [K04409; EC 2.7.11.1]
- MAP2K4 (114197856): dual specificity mitogen-activated protein kinase kinase 4 isoform X1 [K04430; EC 2.7.12.2]
- MAPK9 (114201201): mitogen-activated protein kinase 9 isoform X1 [K04440; EC 2.7.11.24]
- MAPK8 (114205461): mitogen-activated protein kinase 8 isoform X1 [K04440; EC 2.7.11.24]
- MAPK10 (114224898): mitogen-activated protein kinase 10 isoform X1 [K04440; EC 2.7.11.24]
- MAPK12 (114218424): mitogen-activated protein kinase 12 [K04441; EC 2.7.11.24]
- MAPK11 (114218476): mitogen-activated protein kinase 11 [K04441; EC 2.7.11.24]
- MAPK13 (114222054): mitogen-activated protein kinase 13 isoform X1 [K04441; EC 2.7.11.24]
- MAPK14 (114222247): mitogen-activated protein kinase 14 isoform X1 [K04441; EC 2.7.11.24]
- JUN (114212152): transcription factor AP-1 [K04448]
- MAP3K14 (114200618): mitogen-activated protein kinase kinase kinase 14 [K04466; EC 2.7.11.25]
- CHUK (114205217): inhibitor of nuclear factor kappa-B kinase subunit alpha isoform X1 [K04467; EC 2.7.11.10]
- NFKBIA (114217931): NF-kappa-B inhibitor alpha isoform X1 [K04734]
- RELA (114220346): transcription factor p65 [K04735]
- MET (114210625): hepatocyte growth factor receptor [K05099; EC 2.7.10.1]
- 114203885: C-X-C motif chemokine 1/2/3 [K05505]
- 114206733: C-X-C motif chemokine 1/2/3 [K05505]
- 114206753: C-X-C motif chemokine 1/2/3 [K05505]
- TJP1 (114223839): tight junction protein 1 [K05701]
- 114203512: proto-oncogene tyrosine-protein kinase Src [K05704; EC 2.7.10.2]
- SRC (114203513): proto-oncogene tyrosine-protein kinase Src [K05704; EC 2.7.10.2]
- CSK (114206341): tyrosine-protein kinase CSK [K05728; EC 2.7.10.4]
- GIT1 (114213952): ARF GTPase-activating protein GIT1 [K05737]
- LYN (114220924): tyrosine-protein kinase Lyn isoform X1 [K05854; EC 2.7.10.2]
- PLCG2 (114202334): 1-phosphatidylinositol 4,5-bisphosphate phosphodiesterase gamma-2 isoform X1 [K05859; EC 3.1.4.11]
- ADAM17 (114205773): disintegrin and metalloproteinase domain-containing protein 17 isoform X1 [K06059; EC 3.4.24.86]
- F11R (114199192): junctional adhesion molecule A isoform X1 [K06089]
- ADAM10 (114206362): disintegrin and metalloproteinase domain-containing protein 10 isoform X1 [K06704; EC 3.4.24.81]
- JAM2 (114218212): junctional adhesion molecule B isoform X1 [K06735]
- JAM3 (114222321): junctional adhesion molecule C isoform X1 [K06785]
- IGSF5 (114226368): junctional adhesion molecule 4 [K06786]
- IKBKB (114224851): inhibitor of nuclear factor kappa-B kinase subunit beta isoform X1 [K07209; EC 2.7.11.10]
- IKBKG (114203804): NF-kappa-B essential modulator [K07210]
- 114213370: LOW QUALITY PROTEIN: tyrosine-protein phosphatase non-receptor type 11-like [K07293; EC 3.1.3.48]
- PTPN11 (114219111): tyrosine-protein phosphatase non-receptor type 11 isoform X1 [K07293; EC 3.1.3.48]
- PTPRZ1 (114210629): receptor-type tyrosine-protein phosphatase zeta [K08114; EC 3.1.3.48]
- HBEGF (114209635): proheparin-binding EGF-like growth factor [K08523]
- NOD1 (114221224): nucleotide-binding oligomerization domain-containing protein 1 [K08727]
- CXCL8 (114206856): interleukin-8 [K10030]
- CCL5 (114213872): C-C motif chemokine 5 [K12499]
